# AT1G01250 targets

Organism: Arabidopsis thaliana
Source: PlantRegMap
Method: promoter scan with the factor's binding motif, no further support

Genes with the motif in their promoter (490):
2-Cys Prx B, ABCE1, ADK1, ADT1, AGL30, AGL97, AGP17, ALC, ALPHA-VPE, APTX, ARFC1, ARGAH2, ARLA1C, ASHR2, ASN1, AT-HSFA7B, AT1G01448, AT1G01810, AT1G02405, AT1G02410, AT1G03720, AT1G04910, AT1G04985, AT1G05136, AT1G05350,
AT1G05562, AT1G06148, AT1G06640, AT1G06960, AT1G08110, AT1G08845, AT1G11125, AT1G11710, AT1G11785, AT1G12230, AT1G14680, AT1G15830, AT1G16220, AT1G18415, AT1G18440, AT1G18680, AT1G19960, AT1G21160, AT1G21680, AT1G22750, AT1G23560, AT1G23950, AT1G24360, AT1G24735, AT1G28685,
AT1G29530, AT1G29540, AT1G29630, AT1G29720, AT1G31150, AT1G31240, AT1G32290, AT1G33870, AT1G34110, AT1G37162, AT1G43580, AT1G45015, AT1G47920, AT1G48750, AT1G48820, AT1G51370, AT1G51580, AT1G51820, AT1G51823, AT1G52110, AT1G53080, AT1G53780, AT1G53785, AT1G54930, AT1G55365,
AT1G55790, AT1G56130, AT1G57630, AT1G59885, AT1G60525, AT1G66790, AT1G67035, AT1G67300, AT1G69430, AT1G71290, AT1G71420, AT1G71430, AT1G71865, AT1G72120, AT1G72130, AT1G73170, AT1G73750, AT1G74929, AT1G75370, AT1G76020, AT1G76728, AT1G77340, AT1G77350, AT1G77880, AT1G78280,
AT1G79915, AT1G80060, AT1G80745, AT1G80930, AT2G01790, AT2G02061, AT2G02440, AT2G04340, AT2G05812, AT2G11462, AT2G13440, AT2G13450, AT2G13960, AT2G14692, AT2G15450, AT2G15460, AT2G15470, AT2G15560, AT2G16019, AT2G16020, AT2G17930, AT2G19630, AT2G20722, AT2G20723, AT2G23348,
AT2G23390, AT2G24320, AT2G25697, AT2G26030, AT2G28600, AT2G30150, AT2G30560, AT2G30680, AT2G32070, AT2G32179, AT2G33051, AT2G34230, AT2G35970, AT2G37110, AT2G39415, AT2G39975, AT2G40010, AT2G40400, AT2G40450, AT2G41178, AT2G41231, AT2G41760, AT2G42650, AT2G42920, AT2G44630,
AT2G44640, AT2G47115, AT2G47610, AT2G47830, AT3G01060, AT3G01325, AT3G02480, AT3G02630, AT3G02640, AT3G02645, AT3G02650, AT3G03230, AT3G04040, AT3G04270, AT3G05130, AT3G05570, AT3G05810, AT3G07200, AT3G07350, AT3G08810, AT3G09440, AT3G09750, AT3G10030, AT3G10439, AT3G10440,
AT3G11280, AT3G11591, AT3G13700, AT3G13800, AT3G17130, AT3G17430, AT3G17710, AT3G18570, AT3G19630, AT3G20555, AT3G20710, AT3G21295, AT3G22121, AT3G22940, AT3G23020, AT3G23760, AT3G24850, AT3G25805, AT3G26147, AT3G26747, AT3G26930, AT3G27130, AT3G28216, AT3G28321, AT3G28430,
AT3G28480, AT3G30200, AT3G30456, AT3G42130, AT3G42148, AT3G42150, AT3G43583, AT3G45880, AT3G46070, AT3G47341, AT3G49796, AT3G50140, AT3G50190, AT3G50250, AT3G50674, AT3G52680, AT3G54085, AT3G56670, AT3G58360, AT3G59640, AT3G60270, AT3G60410, AT3G61100, AT3G61105, AT3G61200,
AT3G61320, AT3G62710, AT3G62810, AT4G00160, AT4G01590, AT4G01593, AT4G01925, AT4G03565, AT4G03830, AT4G04221, AT4G04223, AT4G07786, AT4G08555, AT4G10596, AT4G10845, AT4G10950, AT4G11800, AT4G11845, AT4G11870, AT4G12170, AT4G12510, AT4G12735, AT4G14530, AT4G14820, AT4G17420,
AT4G17718, AT4G19270, AT4G19380, AT4G20030, AT4G20080, AT4G20210, AT4G20220, AT4G20840, AT4G21580, AT4G22510, AT4G22580, AT4G22760, AT4G23500, AT4G24590, AT4G27560, AT4G29390, AT4G29440, AT4G30780, AT4G31290, AT4G31760, AT4G31875, AT4G32900, AT4G35295, AT4G36580, AT4G37170,
AT5G01010, AT5G01175, AT5G01595, AT5G01670, AT5G01910, AT5G04710, AT5G05910, AT5G06280, AT5G06330, AT5G06490, AT5G07340, AT5G08315, AT5G08320, AT5G08390, AT5G11230, AT5G12270, AT5G13830, AT5G14011, AT5G15040, AT5G15220, AT5G15280, AT5G15581, AT5G16235, AT5G18740, AT5G19025,
AT5G23535, AT5G24990, AT5G25070, AT5G25080, AT5G26260, AT5G28262, AT5G28442, AT5G35890, AT5G35960, AT5G37480, AT5G39370, AT5G40310, AT5G40316, AT5G42635, AT5G43410, AT5G46390, AT5G47590, AT5G48200, AT5G49370, AT5G50020, AT5G50120, AT5G51130, AT5G51620, AT5G52380, AT5G55508,
AT5G55580, AT5G58100, AT5G58575, AT5G61412, AT5G61490, AT5G61620, AT5G62330, AT5G62580, AT5G62950, AT5G63370, AT5G63380, AT5G63480, AT5G63820, AT5G63830, AT5G64230, AT5G65615, AT5G65860, AT5G66840, ATCHR12, ATG8E, ATK1, ATS, ATX1, ATZW10, AXS2,
BAM6, BARD1, BGLU1, BGLU3, BSK9, BZO1, CAC1, CDT1, CEL5, CESA1, CGL1, CID9, ckl4, CLE16, CLE41, COX17, cPT4, CRK26, CYP86A4, CYP96A5, DCP2, DCP5, DES1, DIC3, DRB4,
EDA16, eIFiso4G2, EIP9, emb2411, EMB2421, EMB93, ENODL16, ENODL19, ESE2, ETP1, EULS3, EXO84B, EYE, FAS2, FDM3, FIO1, FLA18, FLN1, FRI, FUT8, G6PD5, GATL4, GDPD5, GH9B18, GIK,
GlcNAc1pUT2, GolS10, GUS2, HAL3A, HAM2, HAP6, HDA9, HDG11, hemb2, HFR1, HIS1-3, HKL3, HO4, HSL1, IPT6, KMS2, LBD9, LEA4-5, LOG9, LSU1, LYK4, MED10A, MEE12, MEE50, MEI1,
MES3, MES4, MIR168b, MIR777, MIR849, mtHsc70-1, MTO3, MYB3R-5, NAC067, NDF5, NDL1, NDP1, Nek7, NF-YB3, NF-YC7, NP2, NRAMP2, NRPA1, NUDX1, OEP7, OPR1, PAP21, PAP24, PBC2, PFK2,
PGSIP2, PHR1, PHT1;7, PMEPCRF, PP2C5, PRA1.F4, PRMT10, PUX3, RAP2.6, RH1, RH20, RLP16, RLP27, RLP38, ROC3, RS27A, RSZ22, SCAMP2, SDN2, SK11, SK20, SNRK2.5, SPHK2, STN8, STP6,
SUC6, SWAP70, SWEET9, TET2, TIFY10B, TOC64-V, TSC10B, TTL, TTN5, U6-29, UDG4, VAB1, WAKL5, WDR55, XXT4

Family: ERF
Product: Integrase-type DNA-binding superfamily protein
